Organism: Thellungiella parvula
Source: TparvulaCyc enzyme list, placed on PMN pathways by enzyme name (computationally predicted pathway/genome database)

Reactions in order:
1. glycerol [out] => glycerol [in] (location: inner membrane (sensu Gram-negative Bacteria))
   no enzyme is linked to this step in the database
2. glycerol + ATP => H+ + sn-glycerol 3-phosphate + ADP (EC 2.7.1.30)
   enzyme: glycerol kinase, encoded by TP5G35360
3. an electron-transfer quinone + sn-glycerol 3-phosphate [in] => an electron-transfer quinol + glycerone phosphate [in] (EC 1.1.5.3; location: inner membrane (sensu Gram-negative Bacteria))
   no enzyme is linked to this step in the database

Genes (1): TP5G35360

Pathway name: glycerol degradation I

Identifier: PWY-4261
Pathway class: Glycerol Degradation
Linked pathways: glycerone phosphate -> gluconeogenesis I -> Glycolysis
Evidence in the reference record: experimental

Summary (from the reference record of this pathway):
In higher plants, the primary seed storage reserve is triacylglycerol. During seed germination, triacylglycerol is broken down to fatty acids and glycerol. Fatty acids are converted to sucrose via glyoxylate cycle to support seedling growth. Radio tracer experiments have also demonstrated that glycerol can be converted to sucrose as well. The contribution of carbon stored as glycerol is relatively small, being estimated of 5% of the total carbon. Two possible routes of glycerol catabolism have been proposed. In the first pathway, glycerol is phosphorylated to glycerol-3-phosphate by glycerol kinase, and then converted to dihydroxyacetone phosphate by glycerol-3-phosphate dehydrogenase. In the second pathway, glycerol is coverted to dihydroxyacetone by NAD-dependent glycerol dehydrogenase, and then phosphorylated to dihydroxyacetone phosphate by dihydroxyacetone kinase. The assertion of the first pathway, not the second pathway, in plants is supported by the following evidence: glycerol kinase and glycerol-3-phosphate dehydrogenase activities are detected in germinating seeds, whereas NAD-dependent glycerol dehydrogenase activity is not; the highest expression of the glycerol kinase and the FAD-dependent glycerol-3-phosphate dehydrogenase genes are detected during seed germination; the glycerol kinase mutant, gli1, of Arabidopsis is disrupted in glycerol catabolism and accumulates glycerol. It is worth noting that, in addition to the mitochondrial FAD-dependent glycerol-3-phosphate dehydrogenase, plants also have cytosolic and plastidial NAD-dependent glycerol-3-phosphate dehydrogenase that can convert glycerol-3-phosphate to dihydroxyacetone phosphate. But the NAD-dependent glycerol-3-phosphate dehydrogenase is unlikely to be involved in glycerol degradation since the equilibrium constant favors the synthesis of glycerol-3-phosphate. The product of glycerol degradation, dihydroxyacetone phosphate, can be converted to sugars via gluconeogenesis.
